Molybdopterin biosynthesis in Agelaius phoeniceus

Class: Cofactor biosynthesis. Proteins placed by automatic annotation (unreviewed entries).

Member: molybdopterin molybdotransferase (EC 2.10.1.1); molybdopterin adenylyltransferase (EC 2.7.7.75). Genes: Gphn (AGEPHO_R09152, A0A7K7JN50)
  adenylyl-molybdopterin + molybdate = Mo-molybdopterin + AMP + H(+) [RHEA:35047]
  molybdopterin + ATP + H(+) = adenylyl-molybdopterin + diphosphate [RHEA:31331]
Other members. Genes: Mocs2 (AGEPHO_R15625, A0A7K7JIA7), Mocs1 (AGEPHO_R00850, A0A7K7K7B9)
